Organism: Paraburkholderia lacunae. Proteins placed by automatic annotation (unreviewed entries).

Sub-pathway: D-glyceraldehyde 3-phosphate and glycerone phosphate from D-glucose
Step 2 of 4: glucose-6-phosphate isomerase (EC 5.3.1.9). Genes: pgi (DLM46_27235, A0A370N1V9), pgi (DLM46_06485, A0A370NE47)
  alpha-D-glucose 6-phosphate = beta-D-fructose 6-phosphate [RHEA:11816]
Step 4 of 4: fructose-bisphosphate aldolase (EC 4.1.2.13). Genes: DLM46_07010 (A0A370NCG5), DLM46_01540 (A0A370NG68)
  beta-D-fructose 1,6-bisphosphate = D-glyceraldehyde 3-phosphate + dihydroxyacetone phosphate [RHEA:14729]

Sub-pathway: D-glyceraldehyde 3-phosphate from glycerone phosphate
Step 1 of 1: triose-phosphate isomerase (EC 5.3.1.1). Genes: tpiA (DLM46_18885, A0A370N779)
  D-glyceraldehyde 3-phosphate = dihydroxyacetone phosphate [RHEA:18585]

Sub-pathway: pyruvate from D-glyceraldehyde 3-phosphate
Step 2 of 5: phosphoglycerate kinase (EC 2.7.2.3). Genes: pgk (DLM46_01550, A0A370NG51)
  (2R)-3-phosphoglycerate + ATP = (2R)-3-phospho-glyceroyl phosphate + ADP [RHEA:14801]
Step 3 of 5: phosphoglycerate mutase (2,3-diphosphoglycerate-dependent) (EC 5.4.2.11); phosphoglycerate mutase (2,3-diphosphoglycerate-independent) (EC 5.4.2.12). Genes: gpmA (DLM46_04250, A0A370NEZ3)
  (2R)-2-phosphoglycerate = (2R)-3-phosphoglycerate [RHEA:15901]
Step 4 of 5: phosphopyruvate hydratase (EC 4.2.1.11). Genes: eno (DLM46_30865, A0A370N059), eno (DLM46_27015, A0A370N2G5)
  (2R)-2-phosphoglycerate = phosphoenolpyruvate + H2O [RHEA:10164]
Step 5 of 5: pyruvate kinase (EC 2.7.1.40). Genes: pyk (DLM46_01545, A0A370NG47)
  pyruvate + ATP = phosphoenolpyruvate + ADP + H(+) [RHEA:18157]

Pathway: glycolysis (carbohydrate degradation) in Paraburkholderia lacunae.
